Pavir.4KG050200 targets (part 3 of 4)
Panicum virgatum, PlantRegMap

Method: promoter motif matches that lie in conserved elements or pass the FunTFBS conservation filter

Targets with a motif in a conserved element, continued:
Pavir.4KG365600, Pavir.4KG366900, Pavir.4KG369500, Pavir.4KG372500, Pavir.4KG372600, Pavir.4KG373600, Pavir.4KG374000, Pavir.4KG374300, Pavir.4KG374700, Pavir.4KG375100, Pavir.4KG375500, Pavir.4KG379200, Pavir.4KG384000, Pavir.4KG385000, Pavir.4KG385400, Pavir.4KG385600, Pavir.4KG385900, Pavir.4KG386200, Pavir.4KG386800, Pavir.4KG387500, Pavir.4KG387700, Pavir.4KG388000, Pavir.4KG389000, Pavir.4KG389200, Pavir.4KG389700,
Pavir.4KG392100, Pavir.4KG394200, Pavir.4KG395800, Pavir.4KG404500, Pavir.4KG404600, Pavir.4KG405500, Pavir.4KG407000, Pavir.4KG407100, Pavir.4NG002500, Pavir.4NG003500, Pavir.4NG003600, Pavir.4NG007000, Pavir.4NG007800, Pavir.4NG014400, Pavir.4NG018400, Pavir.4NG018500, Pavir.4NG018800, Pavir.4NG019600, Pavir.4NG020400, Pavir.4NG021400, Pavir.4NG023300, Pavir.4NG027100, Pavir.4NG027700, Pavir.4NG032400, Pavir.4NG033600,
Pavir.4NG033800, Pavir.4NG035900, Pavir.4NG037900, Pavir.4NG039100, Pavir.4NG039200, Pavir.4NG041600, Pavir.4NG043000, Pavir.4NG045300, Pavir.4NG046500, Pavir.4NG048700, Pavir.4NG053500, Pavir.4NG055200, Pavir.4NG057600, Pavir.4NG058100, Pavir.4NG058800, Pavir.4NG059300, Pavir.4NG060000, Pavir.4NG060200, Pavir.4NG062500, Pavir.4NG062600, Pavir.4NG065500, Pavir.4NG067000, Pavir.4NG067300, Pavir.4NG070100, Pavir.4NG073200,
Pavir.4NG073300, Pavir.4NG076600, Pavir.4NG078600, Pavir.4NG079200, Pavir.4NG079700, Pavir.4NG079800, Pavir.4NG081000, Pavir.4NG086200, Pavir.4NG087100, Pavir.4NG089200, Pavir.4NG090400, Pavir.4NG092900, Pavir.4NG094000, Pavir.4NG094700, Pavir.4NG097800, Pavir.4NG098600, Pavir.4NG098700, Pavir.4NG104000, Pavir.4NG104100, Pavir.4NG106200, Pavir.4NG108600, Pavir.4NG110100, Pavir.4NG111500, Pavir.4NG111900, Pavir.4NG112600,
Pavir.4NG117800, Pavir.4NG119900, Pavir.4NG121900, Pavir.4NG129200, Pavir.4NG131100, Pavir.4NG131400, Pavir.4NG132100, Pavir.4NG137400, Pavir.4NG140300, Pavir.4NG146700, Pavir.4NG162400, Pavir.4NG164700, Pavir.4NG165400, Pavir.4NG169400, Pavir.4NG173900, Pavir.4NG175100, Pavir.4NG175700, Pavir.4NG176700, Pavir.4NG178800, Pavir.4NG180100, Pavir.4NG181100, Pavir.4NG181600, Pavir.4NG181700, Pavir.4NG184000, Pavir.4NG184200,
Pavir.4NG186200, Pavir.4NG187100, Pavir.4NG187700, Pavir.4NG187800, Pavir.4NG187900, Pavir.4NG189400, Pavir.4NG189700, Pavir.4NG190200, Pavir.4NG190400, Pavir.4NG190500, Pavir.4NG196400, Pavir.4NG197800, Pavir.4NG200200, Pavir.4NG200400, Pavir.4NG200700, Pavir.4NG202200, Pavir.4NG204000, Pavir.4NG204100, Pavir.4NG212200, Pavir.4NG212300, Pavir.4NG212900, Pavir.4NG215300, Pavir.4NG215400, Pavir.4NG218500, Pavir.4NG225900,
Pavir.4NG228400, Pavir.4NG231300, Pavir.4NG233200, Pavir.4NG233800, Pavir.4NG238200, Pavir.4NG240300, Pavir.4NG240600, Pavir.4NG240900, Pavir.4NG241200, Pavir.4NG242800, Pavir.4NG242900, Pavir.4NG243000, Pavir.4NG245400, Pavir.4NG247200, Pavir.4NG248300, Pavir.4NG249900, Pavir.4NG254300, Pavir.4NG256800, Pavir.4NG263300, Pavir.4NG268500, Pavir.4NG268800, Pavir.4NG269100, Pavir.4NG271900, Pavir.4NG272800, Pavir.4NG273900,
Pavir.4NG275000, Pavir.4NG280200, Pavir.4NG281400, Pavir.4NG281500, Pavir.4NG281600, Pavir.4NG284400, Pavir.4NG286500, Pavir.4NG286800, Pavir.4NG287200, Pavir.4NG287500, Pavir.4NG287800, Pavir.4NG288600, Pavir.4NG288700, Pavir.4NG291300, Pavir.4NG291800, Pavir.4NG291900, Pavir.4NG292400, Pavir.4NG292900, Pavir.4NG293700, Pavir.4NG297700, Pavir.4NG297900, Pavir.4NG314100, Pavir.4NG316100, Pavir.4NG320100, Pavir.4NG322800,
Pavir.4NG325000, Pavir.4NG325100, Pavir.4NG325500, Pavir.4NG327400, Pavir.4NG328700, Pavir.4NG329100, Pavir.4NG329400, Pavir.4NG330500, Pavir.4NG330900, Pavir.4NG331300, Pavir.4NG331800, Pavir.4NG331900, Pavir.4NG332000, Pavir.4NG332300, Pavir.4NG332900, Pavir.4NG333000, Pavir.4NG333700, Pavir.4NG334400, Pavir.4NG337400, Pavir.4NG339500, Pavir.4NG340100, Pavir.4NG340800, Pavir.5KG000300, Pavir.5KG001400, Pavir.5KG003400,
Pavir.5KG003900, Pavir.5KG010800, Pavir.5KG011400, Pavir.5KG011500, Pavir.5KG013500, Pavir.5KG013600, Pavir.5KG014200, Pavir.5KG015700, Pavir.5KG019900, Pavir.5KG021400, Pavir.5KG021600, Pavir.5KG026200, Pavir.5KG028600, Pavir.5KG032800, Pavir.5KG034100, Pavir.5KG036600, Pavir.5KG038600, Pavir.5KG038900, Pavir.5KG044100, Pavir.5KG046200, Pavir.5KG047200, Pavir.5KG048700, Pavir.5KG048800, Pavir.5KG049300, Pavir.5KG050800,
Pavir.5KG051900, Pavir.5KG052000, Pavir.5KG052300, Pavir.5KG053300, Pavir.5KG054000, Pavir.5KG055400, Pavir.5KG056100, Pavir.5KG056400, Pavir.5KG058300, Pavir.5KG058800, Pavir.5KG060800, Pavir.5KG061000, Pavir.5KG061900, Pavir.5KG062700, Pavir.5KG068900, Pavir.5KG069400, Pavir.5KG073200, Pavir.5KG074800, Pavir.5KG075000, Pavir.5KG075300, Pavir.5KG076000, Pavir.5KG079900, Pavir.5KG080800, Pavir.5KG082300, Pavir.5KG083600,
Pavir.5KG084000, Pavir.5KG087500, Pavir.5KG088500, Pavir.5KG089200, Pavir.5KG089600, Pavir.5KG093300, Pavir.5KG093500, Pavir.5KG093600, Pavir.5KG095900, Pavir.5KG096000, Pavir.5KG096300, Pavir.5KG096400, Pavir.5KG097900, Pavir.5KG098000, Pavir.5KG098700, Pavir.5KG107700, Pavir.5KG108700, Pavir.5KG110300, Pavir.5KG112900, Pavir.5KG114200, Pavir.5KG114600, Pavir.5KG115000, Pavir.5KG116100, Pavir.5KG116500, Pavir.5KG123200,
Pavir.5KG126200, Pavir.5KG126600, Pavir.5KG128900, Pavir.5KG129600, Pavir.5KG135400, Pavir.5KG138800, Pavir.5KG140900, Pavir.5KG144100, Pavir.5KG144800, Pavir.5KG147100, Pavir.5KG147200, Pavir.5KG147300, Pavir.5KG148500, Pavir.5KG151900, Pavir.5KG153100, Pavir.5KG154000, Pavir.5KG154100, Pavir.5KG154600, Pavir.5KG155600, Pavir.5KG155700, Pavir.5KG156600, Pavir.5KG157200, Pavir.5KG160300, Pavir.5KG160600, Pavir.5KG162700,
Pavir.5KG164000, Pavir.5KG165600, Pavir.5KG168800, Pavir.5KG169200, Pavir.5KG170400, Pavir.5KG173200, Pavir.5KG175500, Pavir.5KG175600, Pavir.5KG178100, Pavir.5KG179700, Pavir.5KG181400, Pavir.5KG186000, Pavir.5KG186600, Pavir.5KG186700, Pavir.5KG186900, Pavir.5KG187600, Pavir.5KG188000, Pavir.5KG190000, Pavir.5KG190100, Pavir.5KG193900, Pavir.5KG197900, Pavir.5KG202000, Pavir.5KG202500, Pavir.5KG202600, Pavir.5KG205700,
Pavir.5KG207500, Pavir.5KG208600, Pavir.5KG209100, Pavir.5KG213400, Pavir.5KG213800, Pavir.5KG214100, Pavir.5KG214700, Pavir.5KG214900, Pavir.5KG215900, Pavir.5KG216700, Pavir.5KG216800, Pavir.5KG217600, Pavir.5KG218900, Pavir.5KG220100, Pavir.5KG222100, Pavir.5KG223200, Pavir.5KG224900, Pavir.5KG226800, Pavir.5KG228000, Pavir.5KG232500, Pavir.5KG233400, Pavir.5KG233500, Pavir.5KG238200, Pavir.5KG244500, Pavir.5KG244600,
Pavir.5KG248200, Pavir.5KG265200, Pavir.5KG266200, Pavir.5KG267600, Pavir.5KG271500, Pavir.5KG272800, Pavir.5KG273000, Pavir.5KG276900, Pavir.5KG277300, Pavir.5KG280300, Pavir.5KG280400, Pavir.5KG288700, Pavir.5KG289100, Pavir.5KG289500, Pavir.5KG289700, Pavir.5KG289800, Pavir.5KG290300, Pavir.5KG290600, Pavir.5KG291500, Pavir.5KG296800, Pavir.5KG298600, Pavir.5KG300100, Pavir.5KG300500, Pavir.5KG302400, Pavir.5KG313500,
Pavir.5KG313600, Pavir.5KG314700, Pavir.5KG315000, Pavir.5KG315500, Pavir.5KG315600, Pavir.5KG315800, Pavir.5KG316200, Pavir.5KG317600, Pavir.5KG318400, Pavir.5KG320600, Pavir.5KG321200, Pavir.5KG322900, Pavir.5KG323100, Pavir.5KG325000, Pavir.5KG327800, Pavir.5KG331000, Pavir.5KG331500, Pavir.5KG335400, Pavir.5KG335900, Pavir.5KG336400, Pavir.5KG336800, Pavir.5KG338000, Pavir.5KG339400, Pavir.5KG341500, Pavir.5KG341700,
Pavir.5KG341800, Pavir.5KG342500, Pavir.5KG344300, Pavir.5KG344400, Pavir.5KG344500, Pavir.5KG347400, Pavir.5KG349700, Pavir.5KG352600, Pavir.5KG353000, Pavir.5KG353800, Pavir.5KG356700, Pavir.5KG356800, Pavir.5KG358300, Pavir.5KG361700, Pavir.5KG361900, Pavir.5KG363300, Pavir.5KG366800, Pavir.5KG371400, Pavir.5KG373400, Pavir.5KG375700, Pavir.5KG376000, Pavir.5KG376100, Pavir.5KG378800, Pavir.5KG380400, Pavir.5KG383300,
Pavir.5KG385900, Pavir.5KG386400, Pavir.5KG386900, Pavir.5KG389600, Pavir.5KG390800, Pavir.5KG394000, Pavir.5KG394600, Pavir.5KG399700, Pavir.5KG399800, Pavir.5KG403900, Pavir.5KG405500, Pavir.5KG407900, Pavir.5KG409100, Pavir.5KG411300, Pavir.5KG417400, Pavir.5KG417500, Pavir.5KG418400, Pavir.5KG418600, Pavir.5KG422100, Pavir.5KG422600, Pavir.5KG422900, Pavir.5KG423400, Pavir.5KG425300, Pavir.5KG426100, Pavir.5KG428500,
Pavir.5KG433600, Pavir.5KG436700, Pavir.5KG438400, Pavir.5KG438800, Pavir.5KG440400, Pavir.5KG441100, Pavir.5KG443100, Pavir.5KG443300, Pavir.5KG443400, Pavir.5KG444300, Pavir.5KG444800, Pavir.5KG447700, Pavir.5KG447800, Pavir.5KG447900, Pavir.5KG449300, Pavir.5KG450500, Pavir.5KG453600, Pavir.5KG455900, Pavir.5KG459200, Pavir.5KG460000, Pavir.5KG461300, Pavir.5KG463300, Pavir.5KG463400, Pavir.5KG464100, Pavir.5KG467200,
Pavir.5KG467900, Pavir.5KG471200, Pavir.5KG475400, Pavir.5KG484100, Pavir.5KG485000, Pavir.5KG485200, Pavir.5KG486700, Pavir.5KG487900, Pavir.5KG489800, Pavir.5KG490200, Pavir.5KG490600, Pavir.5KG490700, Pavir.5KG491300, Pavir.5KG494400, Pavir.5KG494500, Pavir.5KG499800, Pavir.5KG500100, Pavir.5KG500700, Pavir.5KG500800, Pavir.5KG501300, Pavir.5KG501900, Pavir.5KG504700, Pavir.5KG506700, Pavir.5KG508400, Pavir.5KG509700,
Pavir.5KG522100, Pavir.5KG524800, Pavir.5KG525000, Pavir.5KG528100, Pavir.5KG531600, Pavir.5KG533900, Pavir.5KG537300, Pavir.5KG537400, Pavir.5KG538300, Pavir.5KG539700, Pavir.5KG539900, Pavir.5KG540700, Pavir.5KG542300, Pavir.5KG544800, Pavir.5KG545900, Pavir.5KG548600, Pavir.5KG553200, Pavir.5KG554700, Pavir.5KG556300, Pavir.5KG556400, Pavir.5KG556800, Pavir.5KG556900, Pavir.5KG558300, Pavir.5KG558400, Pavir.5KG560000,
Pavir.5KG561900, Pavir.5KG562400, Pavir.5KG563200, Pavir.5KG564300, Pavir.5KG565000, Pavir.5KG565300, Pavir.5KG566000, Pavir.5KG570700, Pavir.5KG571100, Pavir.5KG574200, Pavir.5KG581600, Pavir.5KG584400, Pavir.5KG585300, Pavir.5KG585400, Pavir.5KG585800, Pavir.5KG587200, Pavir.5KG588200, Pavir.5KG589700, Pavir.5KG590500, Pavir.5KG593800, Pavir.5KG598400, Pavir.5KG600300, Pavir.5KG603600, Pavir.5KG604200, Pavir.5KG604700,
Pavir.5KG605900, Pavir.5KG606000, Pavir.5KG612200, Pavir.5KG612500, Pavir.5KG613600, Pavir.5KG614400, Pavir.5KG619200, Pavir.5KG620100, Pavir.5KG620900, Pavir.5KG621400, Pavir.5KG623200, Pavir.5KG626100, Pavir.5KG626500, Pavir.5KG627300, Pavir.5KG627500, Pavir.5KG627700, Pavir.5KG629000, Pavir.5KG629200, Pavir.5KG629700, Pavir.5KG630900, Pavir.5KG633000, Pavir.5KG633100, Pavir.5KG633300, Pavir.5KG633800, Pavir.5KG634600,
Pavir.5KG639200, Pavir.5KG645400, Pavir.5KG647900, Pavir.5KG648600, Pavir.5KG650000, Pavir.5KG650600, Pavir.5KG650800, Pavir.5KG653800, Pavir.5KG656400, Pavir.5KG657300, Pavir.5KG659000, Pavir.5KG659100, Pavir.5KG660900, Pavir.5KG661000, Pavir.5KG661300, Pavir.5KG661400, Pavir.5KG664200, Pavir.5KG666600, Pavir.5KG667200, Pavir.5KG667600, Pavir.5KG669400, Pavir.5KG669900, Pavir.5KG670500, Pavir.5KG671000, Pavir.5KG673400,
Pavir.5KG675500, Pavir.5KG678100, Pavir.5KG680400, Pavir.5KG681000, Pavir.5KG681300, Pavir.5KG684600, Pavir.5KG689300, Pavir.5KG690300, Pavir.5KG692300, Pavir.5KG696100, Pavir.5KG696200, Pavir.5KG699200, Pavir.5KG699600, Pavir.5KG699800, Pavir.5KG701800, Pavir.5KG701900, Pavir.5KG702000, Pavir.5KG702500, Pavir.5KG702800, Pavir.5KG702900, Pavir.5KG703000, Pavir.5KG703400, Pavir.5KG706500, Pavir.5KG706900, Pavir.5KG708500,
Pavir.5KG709600, Pavir.5KG709700, Pavir.5KG710400, Pavir.5KG710500, Pavir.5KG710700, Pavir.5KG711200, Pavir.5KG712200, Pavir.5KG714300, Pavir.5KG715000, Pavir.5KG715100, Pavir.5KG715300, Pavir.5KG716500, Pavir.5KG718200, Pavir.5KG718600, Pavir.5KG722300, Pavir.5KG722400, Pavir.5KG722600, Pavir.5KG722700, Pavir.5KG723100, Pavir.5KG723200, Pavir.5KG723700, Pavir.5KG723800, Pavir.5KG724500, Pavir.5KG724700, Pavir.5KG725000,
Pavir.5KG725400, Pavir.5KG725900, Pavir.5KG728300, Pavir.5KG729200, Pavir.5KG729300, Pavir.5KG729400, Pavir.5KG730100, Pavir.5KG731500, Pavir.5KG732000, Pavir.5KG732300, Pavir.5KG732500, Pavir.5KG732900, Pavir.5KG741200, Pavir.5KG741600, Pavir.5KG743000, Pavir.5KG748700, Pavir.5KG750100, Pavir.5KG752100, Pavir.5KG757800, Pavir.5KG763000, Pavir.5KG763400, Pavir.5KG764300, Pavir.5KG766200, Pavir.5KG768700, Pavir.5KG769000,
Pavir.5KG771100, Pavir.5KG775200, Pavir.5KG777300, Pavir.5KG779400, Pavir.5KG781400, Pavir.5KG781800, Pavir.5NG000400, Pavir.5NG001100, Pavir.5NG003600, Pavir.5NG005200, Pavir.5NG007800, Pavir.5NG010700, Pavir.5NG013200, Pavir.5NG013600, Pavir.5NG014000, Pavir.5NG018400, Pavir.5NG018800, Pavir.5NG019300, Pavir.5NG021000, Pavir.5NG022800, Pavir.5NG024700, Pavir.5NG028100, Pavir.5NG031600, Pavir.5NG031800, Pavir.5NG032200,
Pavir.5NG032300, Pavir.5NG034100, Pavir.5NG035300, Pavir.5NG035400, Pavir.5NG037200, Pavir.5NG039100, Pavir.5NG044800, Pavir.5NG045400, Pavir.5NG045900, Pavir.5NG046300, Pavir.5NG048800, Pavir.5NG049300, Pavir.5NG050100, Pavir.5NG051600, Pavir.5NG051800, Pavir.5NG055100, Pavir.5NG055600, Pavir.5NG057600, Pavir.5NG061500, Pavir.5NG063000, Pavir.5NG063400, Pavir.5NG066000, Pavir.5NG066700, Pavir.5NG066900, Pavir.5NG067400,
Pavir.5NG067900, Pavir.5NG068400, Pavir.5NG069500, Pavir.5NG072300, Pavir.5NG074000, Pavir.5NG077100, Pavir.5NG077900, Pavir.5NG078700, Pavir.5NG079300, Pavir.5NG079900, Pavir.5NG081300, Pavir.5NG082000, Pavir.5NG084900, Pavir.5NG087300, Pavir.5NG088400, Pavir.5NG088600, Pavir.5NG089700, Pavir.5NG092100, Pavir.5NG093500, Pavir.5NG095500, Pavir.5NG096800, Pavir.5NG096900, Pavir.5NG100000, Pavir.5NG101200, Pavir.5NG102000,
Pavir.5NG102700, Pavir.5NG106300, Pavir.5NG107600, Pavir.5NG108100, Pavir.5NG108700, Pavir.5NG110500, Pavir.5NG110700, Pavir.5NG112100, Pavir.5NG112600, Pavir.5NG116700, Pavir.5NG117100, Pavir.5NG123000, Pavir.5NG123500, Pavir.5NG124200, Pavir.5NG127800, Pavir.5NG128200, Pavir.5NG129700, Pavir.5NG130900, Pavir.5NG132000, Pavir.5NG135100, Pavir.5NG135700, Pavir.5NG135800, Pavir.5NG145800, Pavir.5NG147700, Pavir.5NG147800,
Pavir.5NG149000, Pavir.5NG149300, Pavir.5NG149900, Pavir.5NG150400, Pavir.5NG151500, Pavir.5NG153400, Pavir.5NG153700, Pavir.5NG154100, Pavir.5NG154500, Pavir.5NG154900, Pavir.5NG155300, Pavir.5NG155700, Pavir.5NG156800, Pavir.5NG157200, Pavir.5NG159400, Pavir.5NG159500, Pavir.5NG160900, Pavir.5NG161800, Pavir.5NG164100, Pavir.5NG168300, Pavir.5NG168600, Pavir.5NG171600, Pavir.5NG176300, Pavir.5NG178900, Pavir.5NG179900,
Pavir.5NG180200, Pavir.5NG182600, Pavir.5NG182900, Pavir.5NG184900, Pavir.5NG188000, Pavir.5NG188700, Pavir.5NG190800, Pavir.5NG191100, Pavir.5NG191300, Pavir.5NG191500, Pavir.5NG191600, Pavir.5NG194100, Pavir.5NG194200, Pavir.5NG195100, Pavir.5NG195900, Pavir.5NG198000, Pavir.5NG198800, Pavir.5NG199100, Pavir.5NG200500, Pavir.5NG200700, Pavir.5NG201000, Pavir.5NG202000, Pavir.5NG202200, Pavir.5NG202600, Pavir.5NG204800,
Pavir.5NG205500, Pavir.5NG207400, Pavir.5NG209900, Pavir.5NG210800, Pavir.5NG212600, Pavir.5NG212900, Pavir.5NG217700, Pavir.5NG220400, Pavir.5NG222600, Pavir.5NG227200, Pavir.5NG228400, Pavir.5NG229300, Pavir.5NG229800, Pavir.5NG234600, Pavir.5NG238300, Pavir.5NG239100, Pavir.5NG240300, Pavir.5NG245100, Pavir.5NG246300, Pavir.5NG246400, Pavir.5NG247900, Pavir.5NG254300, Pavir.5NG255100, Pavir.5NG261100, Pavir.5NG261900,
Pavir.5NG263300, Pavir.5NG264200, Pavir.5NG265500, Pavir.5NG268200, Pavir.5NG269100, Pavir.5NG269900, Pavir.5NG270000, Pavir.5NG271700, Pavir.5NG277500, Pavir.5NG278200, Pavir.5NG281600, Pavir.5NG284800, Pavir.5NG285000, Pavir.5NG286800, Pavir.5NG289000, Pavir.5NG289500, Pavir.5NG293600, Pavir.5NG295000, Pavir.5NG296800, Pavir.5NG297200, Pavir.5NG297700, Pavir.5NG299800, Pavir.5NG300300, Pavir.5NG300500, Pavir.5NG304000,
Pavir.5NG307100, Pavir.5NG318800, Pavir.5NG318900, Pavir.5NG328200, Pavir.5NG328300, Pavir.5NG329200, Pavir.5NG329800, Pavir.5NG330100, Pavir.5NG331000, Pavir.5NG331500, Pavir.5NG332500, Pavir.5NG342500, Pavir.5NG344000, Pavir.5NG344300, Pavir.5NG344400, Pavir.5NG344600, Pavir.5NG345900, Pavir.5NG346000, Pavir.5NG346800, Pavir.5NG349100, Pavir.5NG352300, Pavir.5NG357000, Pavir.5NG359300, Pavir.5NG361700, Pavir.5NG362400,
Pavir.5NG369100, Pavir.5NG371800, Pavir.5NG374800, Pavir.5NG375100, Pavir.5NG375600, Pavir.5NG376500, Pavir.5NG379000, Pavir.5NG379800, Pavir.5NG384100, Pavir.5NG384400, Pavir.5NG387200, Pavir.5NG388500, Pavir.5NG390600, Pavir.5NG391500, Pavir.5NG393000, Pavir.5NG393300, Pavir.5NG394800, Pavir.5NG395500, Pavir.5NG395700, Pavir.5NG395900, Pavir.5NG396700, Pavir.5NG396800, Pavir.5NG397200, Pavir.5NG402700, Pavir.5NG404300,
Pavir.5NG404500, Pavir.5NG406700, Pavir.5NG408400, Pavir.5NG409000, Pavir.5NG412000, Pavir.5NG414200, Pavir.5NG414600, Pavir.5NG417700, Pavir.5NG420000, Pavir.5NG421000, Pavir.5NG423200, Pavir.5NG424000, Pavir.5NG425700, Pavir.5NG426500, Pavir.5NG427700, Pavir.5NG427800, Pavir.5NG433800, Pavir.5NG433900, Pavir.5NG440000, Pavir.5NG443900, Pavir.5NG444200, Pavir.5NG444300, Pavir.5NG447900, Pavir.5NG449800, Pavir.5NG453700,
Pavir.5NG453900, Pavir.5NG454700, Pavir.5NG456300, Pavir.5NG456500, Pavir.5NG457200, Pavir.5NG457500, Pavir.5NG457600, Pavir.5NG458100, Pavir.5NG458600, Pavir.5NG459700, Pavir.5NG460100, Pavir.5NG463600, Pavir.5NG463900, Pavir.5NG464300, Pavir.5NG464400, Pavir.5NG464500, Pavir.5NG465200, Pavir.5NG466700, Pavir.5NG469700, Pavir.5NG480400, Pavir.5NG481600, Pavir.5NG484000, Pavir.5NG484700, Pavir.5NG484800, Pavir.5NG487400,
Pavir.5NG489400, Pavir.5NG490000, Pavir.5NG490300, Pavir.5NG490700, Pavir.5NG491000, Pavir.5NG493400, Pavir.5NG493700, Pavir.5NG494700, Pavir.5NG494800, Pavir.5NG496300, Pavir.5NG500100, Pavir.5NG500200, Pavir.5NG502600, Pavir.5NG504700, Pavir.5NG506000, Pavir.5NG508600, Pavir.5NG512000, Pavir.5NG515400, Pavir.5NG518100, Pavir.5NG519000, Pavir.5NG522600, Pavir.5NG525800, Pavir.5NG527100, Pavir.5NG528100, Pavir.5NG528400,
Pavir.5NG528800, Pavir.5NG530000, Pavir.5NG531800, Pavir.5NG537400, Pavir.5NG537600, Pavir.5NG537700, Pavir.5NG538700, Pavir.5NG542300, Pavir.5NG546300, Pavir.5NG549200, Pavir.5NG551200, Pavir.5NG551300, Pavir.5NG552800, Pavir.5NG552900, Pavir.5NG554500, Pavir.5NG555100, Pavir.5NG558600, Pavir.5NG560200, Pavir.5NG560400, Pavir.5NG560700, Pavir.5NG562400, Pavir.5NG562800, Pavir.5NG565800, Pavir.5NG567900, Pavir.5NG571200,
Pavir.5NG571500, Pavir.5NG571600, Pavir.5NG572700, Pavir.5NG574100, Pavir.5NG575000, Pavir.5NG575100, Pavir.5NG575400, Pavir.5NG575700, Pavir.5NG578800, Pavir.5NG579000, Pavir.5NG581500, Pavir.5NG582400, Pavir.5NG584100, Pavir.5NG584400, Pavir.5NG584500, Pavir.5NG585000, Pavir.5NG587500, Pavir.5NG591000, Pavir.5NG592100, Pavir.5NG593700, Pavir.5NG595600, Pavir.5NG597200, Pavir.5NG597500, Pavir.5NG597900, Pavir.5NG598100,
Pavir.5NG598200, Pavir.5NG598700, Pavir.5NG601500, Pavir.5NG601800, Pavir.5NG603000, Pavir.5NG603100, Pavir.5NG604300, Pavir.5NG604900, Pavir.5NG605000, Pavir.5NG605100, Pavir.5NG605800, Pavir.5NG605900, Pavir.5NG606500, Pavir.5NG606600, Pavir.5NG609900, Pavir.5NG611700, Pavir.5NG612500, Pavir.5NG612600, Pavir.5NG612700, Pavir.5NG614500, Pavir.5NG616300, Pavir.5NG617500, Pavir.5NG618300, Pavir.5NG618800, Pavir.5NG622100,
Pavir.5NG623100, Pavir.5NG626600, Pavir.5NG630500, Pavir.5NG630700, Pavir.5NG630800, Pavir.5NG631000, Pavir.5NG632600, Pavir.5NG634600, Pavir.5NG634700, Pavir.5NG637700, Pavir.5NG639200, Pavir.5NG639300, Pavir.5NG640200, Pavir.5NG644200, Pavir.5NG644900, Pavir.5NG645800, Pavir.6KG002500, Pavir.6KG007800, Pavir.6KG013100, Pavir.6KG018600, Pavir.6KG021100, Pavir.6KG023200, Pavir.6KG023300, Pavir.6KG024500, Pavir.6KG025500,
Pavir.6KG026700, Pavir.6KG028200, Pavir.6KG028300, Pavir.6KG031800, Pavir.6KG032800, Pavir.6KG034700, Pavir.6KG035400, Pavir.6KG037800, Pavir.6KG039500, Pavir.6KG039600, Pavir.6KG043700, Pavir.6KG044000, Pavir.6KG046700, Pavir.6KG048400, Pavir.6KG049400, Pavir.6KG050700, Pavir.6KG051000, Pavir.6KG051600, Pavir.6KG052200, Pavir.6KG052900, Pavir.6KG054500, Pavir.6KG059100, Pavir.6KG065800, Pavir.6KG069200, Pavir.6KG070200,
Pavir.6KG070900, Pavir.6KG071000, Pavir.6KG075000, Pavir.6KG078100, Pavir.6KG080300, Pavir.6KG082800, Pavir.6KG084400, Pavir.6KG084500, Pavir.6KG087000, Pavir.6KG094000, Pavir.6KG099900, Pavir.6KG100900, Pavir.6KG104100, Pavir.6KG106100, Pavir.6KG106700, Pavir.6KG107300, Pavir.6KG111200, Pavir.6KG113400, Pavir.6KG113500, Pavir.6KG116900, Pavir.6KG118000, Pavir.6KG118800, Pavir.6KG119300, Pavir.6KG121000, Pavir.6KG127600,
Pavir.6KG132300, Pavir.6KG133100, Pavir.6KG136000, Pavir.6KG136200, Pavir.6KG136600, Pavir.6KG136700, Pavir.6KG137400, Pavir.6KG144900, Pavir.6KG153800, Pavir.6KG169900, Pavir.6KG173400, Pavir.6KG175200, Pavir.6KG182300, Pavir.6KG183000, Pavir.6KG191400, Pavir.6KG193800, Pavir.6KG194300, Pavir.6KG204400, Pavir.6KG205300, Pavir.6KG205600, Pavir.6KG210500, Pavir.6KG221800, Pavir.6KG223900, Pavir.6KG236300, Pavir.6KG241200,
Pavir.6KG247100, Pavir.6KG248300, Pavir.6KG249900, Pavir.6KG250100, Pavir.6KG250200, Pavir.6KG250300, Pavir.6KG250700, Pavir.6KG250900, Pavir.6KG253700, Pavir.6KG257000, Pavir.6KG258700, Pavir.6KG259700, Pavir.6KG261500, Pavir.6KG265100, Pavir.6KG266700, Pavir.6KG269100, Pavir.6KG269200, Pavir.6KG270700, Pavir.6KG276100, Pavir.6KG277400, Pavir.6KG277900, Pavir.6KG279200, Pavir.6KG280100, Pavir.6KG281600, Pavir.6KG283300,
Pavir.6KG286000, Pavir.6KG287400, Pavir.6KG296100, Pavir.6KG299000, Pavir.6KG304100, Pavir.6KG304800, Pavir.6KG307500, Pavir.6KG307700, Pavir.6KG309300, Pavir.6KG309400, Pavir.6KG311600, Pavir.6KG312400, Pavir.6KG312700, Pavir.6KG313100, Pavir.6KG313300, Pavir.6KG313900, Pavir.6KG314100, Pavir.6KG316100, Pavir.6KG317300, Pavir.6KG319000, Pavir.6KG322000, Pavir.6KG322200, Pavir.6KG322700, Pavir.6KG323300, Pavir.6KG324400,
Pavir.6KG325000, Pavir.6KG325400, Pavir.6KG326600, Pavir.6KG331500, Pavir.6KG333300, Pavir.6KG335500, Pavir.6KG335600, Pavir.6KG336100, Pavir.6KG337300, Pavir.6KG337400, Pavir.6KG338000, Pavir.6KG339100, Pavir.6KG341400, Pavir.6KG341800, Pavir.6KG342400, Pavir.6KG344000, Pavir.6KG344100, Pavir.6KG346000, Pavir.6KG347900, Pavir.6KG352600, Pavir.6KG356100, Pavir.6KG357900, Pavir.6KG358700, Pavir.6KG360800, Pavir.6KG360900,
Pavir.6KG361100, Pavir.6KG364400, Pavir.6KG364500, Pavir.6KG368200, Pavir.6KG370000, Pavir.6KG374700, Pavir.6KG374800, Pavir.6KG375200, Pavir.6KG376200, Pavir.6KG378400, Pavir.6KG379800, Pavir.6KG383100, Pavir.6KG384100, Pavir.6KG390900, Pavir.6KG391900, Pavir.6KG397900, Pavir.6KG402400, Pavir.6KG403000, Pavir.6KG404000, Pavir.6KG404700, Pavir.6KG408900, Pavir.6KG411800, Pavir.6KG411900, Pavir.6KG413000, Pavir.6KG415800,
Pavir.6NG001100, Pavir.6NG003400, Pavir.6NG009400, Pavir.6NG010600, Pavir.6NG011600, Pavir.6NG015000, Pavir.6NG016700, Pavir.6NG019200, Pavir.6NG019500, Pavir.6NG019700, Pavir.6NG020300, Pavir.6NG021600, Pavir.6NG024600, Pavir.6NG030800, Pavir.6NG030900, Pavir.6NG033900, Pavir.6NG034000, Pavir.6NG034400, Pavir.6NG034800, Pavir.6NG036600, Pavir.6NG038600, Pavir.6NG040100, Pavir.6NG045300, Pavir.6NG046400, Pavir.6NG046700,
Pavir.6NG046800, Pavir.6NG048900, Pavir.6NG050900, Pavir.6NG051200, Pavir.6NG052200, Pavir.6NG052600, Pavir.6NG052800, Pavir.6NG055800, Pavir.6NG055900, Pavir.6NG056000, Pavir.6NG056200, Pavir.6NG061500, Pavir.6NG061700, Pavir.6NG063000, Pavir.6NG066400, Pavir.6NG068100, Pavir.6NG072400, Pavir.6NG073700, Pavir.6NG073900, Pavir.6NG077000, Pavir.6NG085300, Pavir.6NG085800, Pavir.6NG088600, Pavir.6NG093000, Pavir.6NG096200,
Pavir.6NG097200, Pavir.6NG098400, Pavir.6NG105900, Pavir.6NG111700, Pavir.6NG114700, Pavir.6NG115100, Pavir.6NG116000, Pavir.6NG116300, Pavir.6NG122100, Pavir.6NG126700, Pavir.6NG137200, Pavir.6NG137500, Pavir.6NG137700, Pavir.6NG137800, Pavir.6NG138400, Pavir.6NG140000, Pavir.6NG140700, Pavir.6NG143600, Pavir.6NG145500, Pavir.6NG147200, Pavir.6NG154200, Pavir.6NG155200, Pavir.6NG158700, Pavir.6NG161600, Pavir.6NG164500,
Pavir.6NG165700, Pavir.6NG171800, Pavir.6NG172700, Pavir.6NG180100, Pavir.6NG180600, Pavir.6NG181500, Pavir.6NG188600, Pavir.6NG195500, Pavir.6NG203700, Pavir.6NG205200, Pavir.6NG206100, Pavir.6NG214000, Pavir.6NG214800, Pavir.6NG215700, Pavir.6NG218300, Pavir.6NG223300, Pavir.6NG223700, Pavir.6NG224100, Pavir.6NG226100, Pavir.6NG236000, Pavir.6NG238300, Pavir.6NG239400, Pavir.6NG240600, Pavir.6NG242000, Pavir.6NG242100,
Pavir.6NG247500, Pavir.6NG250200, Pavir.6NG253600, Pavir.6NG256500, Pavir.6NG256600, Pavir.6NG257000, Pavir.6NG257500, Pavir.6NG258900, Pavir.6NG265700, Pavir.6NG267900, Pavir.6NG268100, Pavir.6NG269500, Pavir.6NG273800, Pavir.6NG274700, Pavir.6NG276600, Pavir.6NG280100, Pavir.6NG281000, Pavir.6NG281500, Pavir.6NG281700, Pavir.6NG283000, Pavir.6NG283600, Pavir.6NG284400, Pavir.6NG285400, Pavir.6NG289800, Pavir.6NG295700,
Pavir.6NG295800, Pavir.6NG296800, Pavir.6NG300200, Pavir.6NG300300, Pavir.6NG301400, Pavir.6NG301500, Pavir.6NG303900, Pavir.6NG304600, Pavir.6NG306300, Pavir.6NG306400, Pavir.6NG307200, Pavir.6NG307600, Pavir.6NG308100, Pavir.6NG308200, Pavir.6NG309500, Pavir.6NG309900, Pavir.6NG314700, Pavir.6NG316300, Pavir.6NG316600, Pavir.6NG317000, Pavir.6NG317600, Pavir.6NG318300, Pavir.6NG318500, Pavir.6NG321900, Pavir.6NG322200,
Pavir.6NG326400, Pavir.6NG327200, Pavir.6NG329500, Pavir.6NG331500, Pavir.6NG338400, Pavir.6NG339800, Pavir.6NG340000, Pavir.6NG340600, Pavir.6NG341200, Pavir.6NG341600, Pavir.6NG349900, Pavir.6NG350000, Pavir.6NG351500, Pavir.6NG352900, Pavir.6NG353100, Pavir.6NG356200, Pavir.6NG357500, Pavir.6NG358300, Pavir.6NG360300, Pavir.6NG361000, Pavir.6NG364800, Pavir.6NG365500, Pavir.7KG004400, Pavir.7KG006100, Pavir.7KG007100,
Pavir.7KG010300, Pavir.7KG020600, Pavir.7KG024400, Pavir.7KG025900, Pavir.7KG044200, Pavir.7KG045300, Pavir.7KG045900, Pavir.7KG049900, Pavir.7KG059000, Pavir.7KG072500, Pavir.7KG077100, Pavir.7KG080700, Pavir.7KG082100, Pavir.7KG083700, Pavir.7KG083800, Pavir.7KG084700, Pavir.7KG084800, Pavir.7KG087000, Pavir.7KG093400, Pavir.7KG103000, Pavir.7KG105900, Pavir.7KG106700, Pavir.7KG113400, Pavir.7KG114200, Pavir.7KG121300,
Pavir.7KG121400, Pavir.7KG122400, Pavir.7KG127400, Pavir.7KG130900, Pavir.7KG131100, Pavir.7KG133800, Pavir.7KG136100, Pavir.7KG137700, Pavir.7KG139900, Pavir.7KG145200, Pavir.7KG151000, Pavir.7KG151800, Pavir.7KG152800, Pavir.7KG154800, Pavir.7KG157100, Pavir.7KG157200, Pavir.7KG157400, Pavir.7KG158500, Pavir.7KG158600, Pavir.7KG161500, Pavir.7KG161600, Pavir.7KG162000, Pavir.7KG162300, Pavir.7KG162400, Pavir.7KG162700,
Pavir.7KG168300, Pavir.7KG171900, Pavir.7KG172700, Pavir.7KG175100, Pavir.7KG175400, Pavir.7KG176500, Pavir.7KG180500, Pavir.7KG181100, Pavir.7KG181400, Pavir.7KG184300, Pavir.7KG187300, Pavir.7KG190000, Pavir.7KG190700, Pavir.7KG193100, Pavir.7KG193700, Pavir.7KG200200, Pavir.7KG204800, Pavir.7KG204900, Pavir.7KG206400, Pavir.7KG207100, Pavir.7KG208100, Pavir.7KG214900, Pavir.7KG220000, Pavir.7KG220900, Pavir.7KG223300,
Pavir.7KG231500, Pavir.7KG232500, Pavir.7KG234700, Pavir.7KG239300, Pavir.7KG245500, Pavir.7KG245600, Pavir.7KG245700, Pavir.7KG246400, Pavir.7KG248100, Pavir.7KG253900, Pavir.7KG254900, Pavir.7KG255800, Pavir.7KG255900, Pavir.7KG256600, Pavir.7KG256700, Pavir.7KG257700, Pavir.7KG258400, Pavir.7KG259900, Pavir.7KG260000, Pavir.7KG260700, Pavir.7KG260800, Pavir.7KG261300, Pavir.7KG261500, Pavir.7KG264800, Pavir.7KG264900,
Pavir.7KG266200, Pavir.7KG266300, Pavir.7KG274900, Pavir.7KG275100, Pavir.7KG275400, Pavir.7KG276600, Pavir.7KG277200, Pavir.7KG277600, Pavir.7KG278500, Pavir.7KG279200, Pavir.7KG279600, Pavir.7KG279700, Pavir.7KG280600, Pavir.7KG281100, Pavir.7KG284100, Pavir.7KG287500, Pavir.7KG290800, Pavir.7KG295400, Pavir.7KG295900, Pavir.7KG297100, Pavir.7KG297200, Pavir.7KG301700, Pavir.7KG306000, Pavir.7KG306300, Pavir.7KG306400,
Pavir.7KG307200, Pavir.7KG307300, Pavir.7KG309700, Pavir.7KG310400, Pavir.7KG311200, Pavir.7KG311700, Pavir.7KG314000, Pavir.7KG317400, Pavir.7KG319700, Pavir.7KG320000, Pavir.7KG322200, Pavir.7KG323200, Pavir.7KG330300, Pavir.7KG332500, Pavir.7KG333300, Pavir.7KG334000, Pavir.7KG335800, Pavir.7KG344500, Pavir.7KG346900, Pavir.7KG347700, Pavir.7KG349200, Pavir.7KG350400, Pavir.7KG351400, Pavir.7KG353200, Pavir.7KG354100,
Pavir.7KG354200, Pavir.7KG355300, Pavir.7KG356300, Pavir.7KG356900, Pavir.7KG360600, Pavir.7KG365000, Pavir.7KG365200, Pavir.7KG365300, Pavir.7KG366800, Pavir.7KG367700, Pavir.7KG371300, Pavir.7KG371600, Pavir.7KG371900, Pavir.7KG373100, Pavir.7KG374900, Pavir.7KG376200, Pavir.7KG377600, Pavir.7KG379800, Pavir.7KG379900, Pavir.7KG380000, Pavir.7KG380100, Pavir.7KG380200, Pavir.7KG381800, Pavir.7KG385700, Pavir.7KG391000
